Organism: Streptococcus troglodytae. Proteins placed by automatic annotation (unreviewed entries).

Member: UTP--glucose-1-phosphate uridylyltransferase (EC 2.7.7.9). Genes: SRT_17840 (A0A1L7LLD6)
  alpha-D-glucose 1-phosphate + UTP + H(+) = UDP-alpha-D-glucose + diphosphate [RHEA:19889]

Pathway: nucleotide-sugar metabolism (carbohydrate metabolism) in Streptococcus troglodytae.
